Nitrogen metabolism in Pelagibaca bermudensis HTCC2601
Subsystem of EMBL GEMs Pelagibaca bermudensis HTCC2601, a genome-scale metabolic model of Pelagibaca bermudensis HTCC2601. It holds 7 reactions and 11 genes.
The model file names no subsystems; reactions are grouped by the subsystem or pathway that their identifiers have in BiGG, VMH, KEGG or MetaCyc, so a group may be only a fragment of its pathway.

1. Allantoinase, EC 3.5.2.5
   Allantoin + H2O => Allantoate + H+  (cytosol)
   Genes: WP_007796710.1 or WP_007802984.1 or WP_007804028.1

2. Carbamate kinase, EC 2.7.2.2
   ATP + CO2 + Ammonium <=> ADP + Carbamoyl phosphate + 2 H+  (cytosol)
   Genes: WP_007797109.1

3. L-glutamate ferredoxin oxidoreductase, EC 1.4.7.1
   2-Oxoglutarate + L-Glutamine + 2 H+ + 2 Reduced ferredoxin => 2 L-Glutamate + 2 Oxidized ferredoxin  (cytosol)
   Genes: gltB

4. GLYCL 2, EC 2.1.2.10
   CO2 + 5,10-Methylenetetrahydrofolate + NADH + Ammonium => Glycine + NAD+ + 5,6,7,8-Tetrahydrofolate  (cytosol)
   Genes: WP_007791884.1 or WP_007795961.1 or WP_007797893.1

5. Carboxylic acid dissociation
   CO2 + H2O <=> Carbonic acid  (cytosol)
   Genes: JF542_RS10005

6. Ferredoxin-nitrate reductase, EC 1.7.7.2
   2 H+ + Nitrate + 2 Reduced ferredoxin => H2O + Nitrite + 2 Oxidized ferredoxin  (cytosol)
   Genes: WP_007791925.1

7. Ureidoglycolate hydrolase, EC 3.5.3.19
   2 H+ + H2O + (-)-Ureidoglycolate => CO2 + Glyoxylate + 2 Ammonium  (cytosol)
   Genes: WP_007803842.1

Genes: WP_007796710.1, WP_007802984.1, WP_007804028.1, WP_007797109.1, gltB, WP_007791884.1, WP_007795961.1, WP_007797893.1, JF542_RS10005, WP_007791925.1, WP_007803842.1